Organism: Lupinus albus
Source: MapMan bin assignment (PLAZA 5.0)

Genes assigned to this bin (1):
- Lalb_Chr17g0344051

MapMan bin: RNA processing > RNA modification > tRNA methylation > TRM9-TRM112 tRNA uridine-methyltransferase complex > component TRM9
Identifier: 16.5.7.4.1
Parent bin: RNA processing > RNA modification > tRNA methylation > TRM9-TRM112 tRNA uridine-methyltransferase complex
